Organism: Thiohalophilus thiocyanatoxydans. Proteins placed by automatic annotation (unreviewed entries).

Sub-pathway: agmatine from L-arginine
Step 1 of 1: arginine decarboxylase (EC 4.1.1.19). Genes: speA (EDC23_2822, A0A4R8IDT5)
  L-arginine + H(+) = agmatine + CO2 [RHEA:17641]

Pathway: agmatine biosynthesis (amine and polyamine biosynthesis) in Thiohalophilus thiocyanatoxydans.
